# Riboflavin metabolism - Chondrinema litorale
KEGG pathway clit00740
Organism: Chondrinema litorale (Prokaryotes > Bacteria > Bacteroidota > Chondrinema)
The steps and any description are KEGG's general ones. This genome's genes are matched to them by orthology.
Class: Metabolism > Metabolism of cofactors and vitamins

Riboflavin biosynthesis, plants and bacteria, GTP => riboflavin/FMN/FAD (module M00125, partly present)
(1) GTP => 2,5-Diamino-6-(5-phospho-D-ribosylamino)pyrimidin-4(3H)-one. GTP + 4 H2O <=> Formate + 2,5-Diamino-6-(5-phospho-D-ribosylamino)pyrimidin-4(3H)-one + 2 Orthophosphate (R00425, EC 3.5.4.25). Catalysed by GTP cyclohydrolase II: ribA (OQ292_17490); 3,4-dihydroxy 2-butanone 4-phosphate synthase / GTP cyclohydrolase II: ribB (OQ292_00710).
(2) 2,5-Diamino-6-(5-phospho-D-ribosylamino)pyrimidin-4(3H)-one => 5-Amino-6-(5'-phosphoribosylamino)uracil. 2,5-Diamino-6-(5-phospho-D-ribosylamino)pyrimidin-4(3H)-one + H2O <=> 5-Amino-6-(5'-phosphoribosylamino)uracil + Ammonia (R03459, EC 3.5.4.26). Catalysed by diaminohydroxyphosphoribosylaminopyrimidine deaminase / 5-amino-6-(5-phosphoribosylamino)uracil reductase: ribD (OQ292_02510).
(3) 5-Amino-6-(5'-phosphoribosylamino)uracil => 5-Amino-6-(5'-phospho-D-ribitylamino)uracil. 5-Amino-6-(5'-phospho-D-ribitylamino)uracil + NADP+ <=> 5-Amino-6-(5'-phosphoribosylamino)uracil + NADPH + H+ (R03458, EC 1.1.1.193). Catalysed by diaminohydroxyphosphoribosylaminopyrimidine deaminase / 5-amino-6-(5-phosphoribosylamino)uracil reductase: ribD.
(4) 5-Amino-6-(5'-phospho-D-ribitylamino)uracil => 5-Amino-6-(1-D-ribitylamino)uracil. Reaction R07280. No gene is listed for this step.
(5) New starting compound: D-Ribulose 5-phosphate => L-3,4-Dihydroxybutan-2-one 4-phosphate. D-Ribulose 5-phosphate <=> L-3,4-Dihydroxybutan-2-one 4-phosphate + Formate (R07281, EC 4.1.99.12). Catalysed by 3,4-dihydroxy 2-butanone 4-phosphate synthase / GTP cyclohydrolase II: ribB.
(6) 5-Amino-6-(1-D-ribitylamino)uracil + L-3,4-Dihydroxybutan-2-one 4-phosphate => 6,7-Dimethyl-8-(D-ribityl)lumazine. 5-Amino-6-(1-D-ribitylamino)uracil + L-3,4-Dihydroxybutan-2-one 4-phosphate <=> 6,7-Dimethyl-8-(D-ribityl)lumazine + 2 H2O + Orthophosphate (R04457, EC 2.5.1.78). Catalysed by 6,7-dimethyl-8-ribityllumazine synthase: ribH (OQ292_02440).
(7) 6,7-Dimethyl-8-(D-ribityl)lumazine => Riboflavin. 2 6,7-Dimethyl-8-(D-ribityl)lumazine <=> Riboflavin + 5-Amino-6-(1-D-ribitylamino)uracil (R00066, EC 2.5.1.9). Catalysed by riboflavin synthase: OQ292_01165.
(8) Riboflavin => FMN. ATP + Riboflavin <=> ADP + FMN (R00549, EC 2.7.1.26). Catalysed by riboflavin kinase / FMN adenylyltransferase: OQ292_02350.
(9) FMN => FAD. ATP + FMN <=> Diphosphate + FAD (R00161, EC 2.7.7.2). Catalysed by riboflavin kinase / FMN adenylyltransferase: OQ292_02350.

Further reactions
* FMN => Reduced FMN. Reduced FMN + NADP+ <=> FMN + NADPH + H+ (R05706, EC 1.5.1.38). Catalysed by FMN reductase: OQ292_20530.
* Prenol => Dimethylallyl phosphate. Prenol + ATP <=> Dimethylallyl phosphate + ADP (R12897, EC 2.7.1.-). Catalysed by hydroxyethylthiazole kinase: thiM (OQ292_27140).
